Organism: Capsicum annuum
Source: MapMan bin assignment (PLAZA 5.0)

Genes assigned to this bin (2):
- CAN.G1076.4
- CAN.G1076.5

MapMan bin: Nutrient uptake > metal homeostasis > iron > chelation-based strategy uptake > phytosiderophore biosynthesis > nicotianamine synthase
Identifier: 25.4.2.2.1.1
Parent bin: Nutrient uptake > metal homeostasis > iron > chelation-based strategy uptake > phytosiderophore biosynthesis
